A KEGG organism pathway
Organism: Streptomyces scabiei (Prokaryotes > Bacteria > Actinomycetota > Streptomyces)
The steps and any description are KEGG's general ones. This genome's genes are matched to them by orthology.

## Reaction sequence 1
1) Acetyl-CoA <=> Acetyl phosphate. Acetyl-CoA + Orthophosphate <=> CoA + Acetyl phosphate (R00230, EC 2.3.1.8). Catalysed by phosphate acetyltransferase: pta (SCAB_28221).
2) Acetyl phosphate <=> Acetate. ATP + Acetate <=> ADP + Acetyl phosphate (R00315, EC 2.7.2.1). Catalysed by acetate kinase: ackA (SCAB_28231).

## Further reactions
L-Cysteate => Taurine. L-Cysteate <=> Taurine + CO2 (R01682, EC 4.1.1.15). Catalysed by glutamate decarboxylase: SCAB_39881.
2-Oxoglutarate + Taurine => L-Glutamate + Sulfoacetaldehyde. Taurine + 2-Oxoglutarate <=> Sulfoacetaldehyde + L-Glutamate (R01684, EC 2.6.1.55). Catalysed by taurine---2-oxoglutarate transaminase: SCAB_41841.
L-Glutamate => 2-Oxoglutarate. L-Glutamate + NAD+ + H2O <=> 2-Oxoglutarate + Ammonia + NADH + H+ (R00243, EC 1.4.1.2). Catalysed by glutamate dehydrogenase: gdh (SCAB_55421).
Taurine => 5-L-Glutamyl-taurine. (5-L-Glutamyl)-peptide + Taurine <=> Peptide + 5-L-Glutamyl-taurine (R01687, EC 2.3.2.2). Catalysed by gamma-glutamyltranspeptidase / glutathione hydrolase: SCAB_15691, SCAB_17941, SCAB_18081.
L-Alanine <=> Pyruvate. L-Alanine + NAD+ + H2O <=> Pyruvate + Ammonia + NADH + H+ (R00396, EC 1.4.1.1). Catalysed by alanine dehydrogenase: SCAB_71831.
3-Sulfino-L-alanine => Hypotaurine. 3-Sulfino-L-alanine <=> Hypotaurine + CO2 (R02466, EC 4.1.1.15). Catalysed by glutamate decarboxylase: SCAB_39881.

## Compounds on the reference map, across all species
Pyruvate; Acetyl-CoA; L-Glutamate; 2-Oxoglutarate; Acetate; L-Alanine; Acetaldehyde; Sulfite; L-Cysteine; Acetyl phosphate; Taurine; L-Cysteate; Hypotaurine; Sulfoacetaldehyde; 3-Sulfino-L-alanine; Cysteamine; Taurocyamine; N-Phosphotaurocyamine; Taurocholate; 2-Hydroxyethanesulfonate; 5-L-Glutamyl-taurine; Aminoacetaldehyde; Sulfoacetate; Sulfoacetyl-CoA

This pathway is Taurine and hypotaurine metabolism - Streptomyces scabiei.
KEGG pathway scb00430
Class: Metabolism > Metabolism of other amino acids

## Modules complete in this genome
Phosphate acetyltransferase-acetate kinase pathway, acetyl-CoA => acetate (M00579)

## Related pathways
Cysteine and methionine metabolism; Cyanoamino acid metabolism; Glutathione metabolism; Pyruvate metabolism; Sulfur metabolism
